Larp6
Organism: Mus musculus (translated from human by orthology)
Identifier: Q8BN59
Protein name: La-related protein 6

Regulation collected from pathway and interaction resources:
- Mtor (Serine/threonine-protein kinase mTOR) activates Larp6 [PhosphoSite, SIGNOR; PMID 26932461, 28112218]
- Akt1 (RAC-alpha serine/threonine-protein kinase) activates Larp6 [PhosphoSite, SIGNOR; PMID 26932461]
- Vim (Vimentin) activates Larp6 [SIGNOR; PMID 21746880]
- Signalling regulators without a cited paper, each activates Larp6: Dyrk2 [PhosphoNetworks, Wang]; Fgfr2 [Wang]
- Ar (Androgen receptor) regulates transcription of Larp6 [HTRIdb; PMID 20610535]
- E2f4 (Transcription factor E2F4) regulates transcription of Larp6 [HTRIdb; PMID 17531812]
- Phosphorylation at Ser348 by Mtor [PhosphoSite, SIGNOR; PMID 28112218]
- Phosphorylation at Ser409 by Mtor [PhosphoSite, SIGNOR; PMID 28112218]
- Phosphorylation at Ser451 by Akt1 [PhosphoSite, SIGNOR; PMID 26932461]